Inositol phosphate metabolism - Escherichia fergusonii
KEGG pathway efe00562
Organism: Escherichia fergusonii (Prokaryotes > Bacteria > Enterobacteria > Escherichia)
Derived from the reference map by orthology, which does not show that the pathway is active here.
Class: Metabolism > Carbohydrate metabolism

Reactions
- 1D-myo-Inositol 3-phosphate => myo-Inositol. 1D-myo-Inositol 3-phosphate + H2O <=> myo-Inositol + Orthophosphate (R01187, EC 3.1.3.25). Catalysed by myo-inositol-1(or 4)-monophosphatase: suhB (EFER_0639).
- Inositol 1-phosphate => myo-Inositol. Inositol 1-phosphate + H2O <=> myo-Inositol + Orthophosphate (R01185, EC 3.1.3.25). Catalysed by myo-inositol-1(or 4)-monophosphatase: suhB.
- Glycerone phosphate => D-Glyceraldehyde 3-phosphate. D-Glyceraldehyde 3-phosphate <=> Glycerone phosphate (R01015, EC 5.3.1.1). Catalysed by triosephosphate isomerase (TIM): EFER_0431, tpiA (EFER_3854).
- myo-Inositol 4-phosphate => myo-Inositol. myo-Inositol 4-phosphate + H2O <=> myo-Inositol + Orthophosphate (R01186, EC 3.1.3.25). Catalysed by myo-inositol-1(or 4)-monophosphatase: suhB.
- Phytic acid => Inositol 1,2,3,5,6-pentakisphosphate. Phytic acid + H2O <=> Inositol 1,2,3,5,6-pentakisphosphate + Orthophosphate (R03372, EC 3.1.3.26). Catalysed by 4-phytase / acid phosphatase: EFER_3043.
